Organism: Tarenaya hassleriana
Source: MapMan bin assignment (PLAZA 5.0)

Genes assigned to this bin (14):
THA.LOC104801837, THA.LOC104805103, THA.LOC104805125, THA.LOC104806028, THA.LOC104807729, THA.LOC104811872, THA.LOC104812094, THA.LOC104812279, THA.LOC104813969, THA.LOC104815676, THA.LOC104818278, THA.LOC104822682, THA.LOC104824835, THA.LOC104827537

MapMan bin: Protein modification > phosphorylation > TKL protein kinase superfamily > LRR-X protein kinase families > protein kinase (LRR-Xb)
Identifier: 18.4.1.10.2
Parent bin: Protein modification > phosphorylation > TKL protein kinase superfamily > LRR-X protein kinase families
